Heme O biosynthesis in Cnuella takakiae

Class: Porphyrin-containing compound metabolism. Proteins placed by automatic annotation (unreviewed entries).

Sub-pathway: heme O from protoheme
Step 1 of 1: heme o synthase (EC 2.5.1.141). Genes: ctaB (SAMN05444008_113130, A0A1M5FBY3)
  heme b + (2E,6E)-farnesyl diphosphate + H2O = Fe(II)-heme o + diphosphate [RHEA:28070]
